# Naphthalene degradation - Pseudomonas mandelii
KEGG pathway pman00626
Organism: Pseudomonas mandelii (Prokaryotes > Bacteria > other Gammaproteobacteria > Pseudomonas)
The steps and any description are KEGG's general ones. This genome's genes are matched to them by orthology.
Class: Metabolism > Xenobiotics biodegradation and metabolism

[Reactions]
- 1-Hydroxymethylnaphthalene => 1-Naphthaldehyde. 1-Hydroxymethylnaphthalene + NAD+ <=> 1-Naphthaldehyde + NADH + H+ (R06917, EC 1.1.1.1). Catalysed by S-(hydroxymethyl)glutathione dehydrogenase / alcohol dehydrogenase: adhC (OU5_2273); alcohol dehydrogenase, propanol-preferring: OU5_0941; alcohol dehydrogenase: OU5_2107.
- (2-Naphthyl)methanol => 2-Naphthaldehyde. (2-Naphthyl)methanol + NAD+ <=> 2-Naphthaldehyde + NADH + H+ (R06927, EC 1.1.1.1). Catalysed by S-(hydroxymethyl)glutathione dehydrogenase / alcohol dehydrogenase: adhC; alcohol dehydrogenase, propanol-preferring: OU5_0941; alcohol dehydrogenase: OU5_2107.
